L-threonine biosynthesis in Candidatus Electrothrix aarhusensis

Class: Amino-acid biosynthesis. Proteins placed by automatic annotation (unreviewed entries).

Sub-pathway: L-threonine from L-aspartate
Step 1 of 5: aspartate kinase (EC 2.7.2.4). Genes: H206_00866 (A0A444J086)
  L-aspartate + ATP = 4-phospho-L-aspartate + ADP [RHEA:23776]
Step 2 of 5: aspartate-semialdehyde dehydrogenase (EC 1.2.1.11). Genes: asd (H206_02992, A0A3S3QBR6)
  L-aspartate 4-semialdehyde + phosphate + NADP(+) = 4-phospho-L-aspartate + NADPH + H(+) [RHEA:24284]
Step 3 of 5: homoserine dehydrogenase (EC 1.1.1.3). Genes: H206_02023 (A0A3S3U7T0)
  L-homoserine + NADP(+) = L-aspartate 4-semialdehyde + NADPH + H(+) [RHEA:15761]
Step 5 of 5: threonine synthase (EC 4.2.3.1). Genes: H206_01453 (A0A444IY59)
  O-phospho-L-homoserine + H2O = L-threonine + phosphate [RHEA:10840]
